Organism: Dioscorea dumetorum
Source: MapMan bin assignment (PLAZA 5.0)

Genes assigned to this bin (4):
DDU102G0067, DDU556G0848, DDU693G0861, DDU774G0001

MapMan bin: Enzyme classification > EC_1 oxidoreductases > EC_1.8 oxidoreductase acting on sulfur group of donor
Identifier: 50.1.8
Parent bin: Enzyme classification > EC_1 oxidoreductases
